L-homocysteine biosynthesis in Rosellinia necatrix

Class: Amino-acid biosynthesis. Proteins placed by automatic annotation (unreviewed entries).

Sub-pathway: L-homocysteine from S-adenosyl-L-homocysteine
Step 1 of 1: adenosylhomocysteinase (EC 3.13.2.1). Genes: SAMD00023353_7100510 (A0A1W2TT62)
  S-adenosyl-L-homocysteine + H2O = L-homocysteine + adenosine [RHEA:21708]
